Oxidoreductases: acting on the CH-OH group of donors (EC 1.1) in the metabolic network bigg_iAF692 of Methanosarcina barkeri MS

- Histidinol dehydrogenase (HISTD): L-histidinol + 2 NAD(+) + H2O => L-histidine + 2 NADH + 3 H(+) [cytoplasm]. Genes: Mbar_A3507. EC 1.1.1.23
- Homoserine dehydrogenase (NADPH) (HSDy): NADP(+) + L-homoserine <=> NADPH + H(+) + L-aspartate 4-semialdehyde [cytoplasm]. Genes: Mbar_A1898. EC 1.1.1.3
- 3-isopropylmalate dehydrogenase (IPMD): NAD(+) + (2R,3S)-3-isopropylmalate => NADH + (2S)-2-isopropyl-3-oxosuccinate + H(+) [cytoplasm]. Genes: Mbar_A1339. EC 1.1.1.85
- L-lactate dehydrogenase (LDH_L): NADH + H(+) + pyruvate <=> NAD(+) + (S)-lactate [cytoplasm]. EC 1.1.1.27
- 2-Oxo-4-methyl-3-carboxypentanoate decarboxylation (OMCDC): (2S)-2-isopropyl-3-oxosuccinate + H(+) => CO2 + 4-methyl-2-oxopentanoate [cytoplasm]. EC 1.1.1.85
- Phosphoglycerate dehydrogenase (PGCD): NAD(+) + (2R)-3-phosphoglycerate => NADH + H(+) + 3-phosphooxypyruvate [cytoplasm]. Genes: Mbar_A1431. EC 1.1.1.95
- Shikimate dehydrogenase (SHK3Dr): NADP(+) + shikimate <=> NADPH + H(+) + 3-dehydroshikimate [cytoplasm]. Genes: Mbar_A0923. EC 1.1.1.25
- Hydroxymethylglutaryl CoA reductase (HMGCOAR): (3S)-3-hydroxy-3-methylglutaryl-CoA + 2 NADPH + 2 H(+) <=> CoA + (R)-mevalonate + 2 NADP(+) [cytoplasm]. Genes: Mbar_A1972. EC 1.1.1.34
- Ketol-acid reductoisomerase (2-Acetolactate) (KARA2): (2R,3R)-2,3-dihydroxy-3-methylpentanoate + NADP(+) <=> NADPH + H(+) + (S)-2-ethyl-2-hydroxy-3-oxobutanoate [cytoplasm]. Genes: Mbar_A0220. EC 1.1.1.86
- DTDP-4-dehydrorhamnose reductase (TDPDRR): dTDP-4-dehydro-beta-L-rhamnose + NADPH + H(+) => dTDP-beta-L-rhamnose + NADP(+) [cytoplasm]. Genes: Mbar_A0232. EC 1.1.1.133
- (S)-alpha-hydroxyglutarate dehydrogenase (AHGDx): NADH + 2-oxoglutarate <=> NAD(+) + (S)-2-hydroxyglutarate [cytoplasm]. Genes: Mbar_A0309. EC 1.1.1.399
- Ketol-acid reductoisomerase (2,3-dihydroxy-3-methylbutanoate) (KARA1): (2S)-2-acetolactate + NADPH + H(+) <=> NADP(+) + (2R)-2,3-dihydroxy-3-methylbutanoate [cytoplasm]. Genes: Mbar_A0220. EC 1.1.1.86
- IMP dehydrogenase (IMPD): IMP + NAD(+) + H2O => XMP + NADH + H(+) [cytoplasm]. Genes: Mbar_A0964 or Mbar_A2079. EC 1.1.1.205
- GDP-4-dehydro-6-deoxy-D-mannose epimerase (GDMANE): GDP-4-dehydro-alpha-D-rhamnose + 2 H(+) => GDP-4-dehydro-beta-L-fucose [cytoplasm]. Genes: Mbar_A0035 or Mbar_A0037. EC 1.1.1.271
- Inositol 2-dehydrogenase (INS2D): myo-inositol + NAD(+) => 5-dehydro-2-deoxy-D-gluconate + NADH + 2 H(+) [cytoplasm]. Genes: Mbar_A1138. EC 1.1.1.18
- Isocitrate dehydrogenase (NADP) (ICDHyr): NADP(+) + isocitrate(3-) <=> 2-oxoglutarate + NADPH + CO2 [cytoplasm]. Genes: MBd1561 or Mbar_A0623. EC 1.1.1.42
- Malic enzyme (NAD) (ME1): NADH + CO2 + pyruvate <=> (S)-malate + NAD(+) [cytoplasm]. Genes: Mbar_A3045. EC 1.1.1.38
- Malate dehydrogenase (MDH/MDHi2): NADH + H(+) + oxaloacetate <=> (S)-malate + NAD(+) [cytoplasm]. Genes: Mbar_A0309 or Mbar_A1748. EC 1.1.1.37
- MDHy (MDHy): (S)-malate + NADP(+) <=> NADPH + H(+) + oxaloacetate [cytoplasm]. Genes: Mbar_A1748. EC 1.1.1.299, 1.1.1.82
- L-sulfolactate dehydrogenase (NAD+) (SLDx/SLDxi2): NADH + 3-sulfopyruvate <=> NAD(+) + (2S)-3-sulfolactate [cytoplasm]. Genes: Mbar_A0309 or Mbar_A1748. EC 1.1.1.310
- SLDy (SLDy): NADP(+) + (2S)-3-sulfolactate <=> NADPH + 3-sulfopyruvate [cytoplasm]. Genes: Mbar_A1748. EC 1.1.1.272
- GDP-4-oxo-L-fucose reductase (GOFUCR): NADPH + H(+) + GDP-4-dehydro-beta-L-fucose => GDP-L-fucose + NADP(+) [cytoplasm]. Genes: Mbar_A0035 or Mbar_A0037. EC 1.1.1.271
- UDPglucose 6-dehydrogenase (UDPGD): UDP-alpha-D-glucuronate + 2 NADH + 3 H(+) <=> UDP-alpha-D-glucose + 2 NAD(+) + H2O [cytoplasm]. Genes: Mbar_A1119 or Mbar_A1120. EC 1.1.1.22
- ALCD20y (ALCD20y): NADP(+) + propan-2-ol <=> NADPH + H(+) + acetone [cytoplasm]. Genes: Mbar_A0771 or Mbar_A0784 or Mbar_A2344. EC 1.1.1.80
- Alcohol dehydrogenase (ethanol, NADP) (ALCD2y): ethanol + NADP(+) <=> NADPH + H(+) + acetaldehyde [cytoplasm]. Genes: Mbar_A0771 or Mbar_A0784 or Mbar_A2344. EC 1.1.1.2, 1.1.1.184
- 2-dehydropantoate 2-reductase (DPR): NADPH + H(+) + 2-dehydropantoate => NADP(+) + (R)-pantoate [cytoplasm]. EC 1.1.1.169, 1.1.1.86
